Organism: Pocillopora damicornis. Proteins placed by automatic annotation (unreviewed entries).

Sub-pathway: (S)-allantoin from urate
Step 1 of 3: factor independent urate hydroxylase (EC 1.7.3.3). Genes: pdam_00005865 (A0A3M6U666)
  urate + O2 + H2O = 5-hydroxyisourate + H2O2 [RHEA:21368]
Step 3 of 3: 2-oxo-4-hydroxy-4-carboxy-5-ureidoimidazoline decarboxylase (EC 4.1.1.97). Genes: pdam_00011958 (A0A3M6TZY4)
  5-hydroxy-2-oxo-4-ureido-2,5-dihydro-1H-imidazole-5-carboxylate + H(+) = (S)-allantoin + CO2 [RHEA:26301]

Pathway: urate degradation (purine metabolism) in Pocillopora damicornis.
